Pathway: Pantothenate and CoA biosynthesis - Flavobacterium azooxidireducens
KEGG pathway faz00770
Organism: Flavobacterium azooxidireducens (Prokaryotes > Bacteria > Bacteroidota > Flavobacterium)
Derived from the reference map by orthology, which does not show that the pathway is active here.
Class: Metabolism > Metabolism of cofactors and vitamins

Coenzyme A biosynthesis, pantothenate => CoA (module M00120, complete in this genome):
1. Pantothenate => D-4'-Phosphopantothenate. ATP + Pantothenate <=> ADP + D-4'-Phosphopantothenate (R03018, EC 2.7.1.33). Catalysed by type III pantothenate kinase: M0M57_09095.
2. D-4'-Phosphopantothenate => (R)-4'-Phosphopantothenoyl-L-cysteine. CTP + D-4'-Phosphopantothenate + L-Cysteine <=> CMP + Diphosphate + (R)-4'-Phosphopantothenoyl-L-cysteine (R04231, EC 6.3.2.5). Catalysed by phosphopantothenoylcysteine decarboxylase / phosphopantothenate---cysteine ligase: coaBC (M0M57_00700).
3. (R)-4'-Phosphopantothenoyl-L-cysteine => Pantetheine 4'-phosphate. (R)-4'-Phosphopantothenoyl-L-cysteine <=> Pantetheine 4'-phosphate + CO2 (R03269, EC 4.1.1.36). Catalysed by phosphopantothenoylcysteine decarboxylase / phosphopantothenate---cysteine ligase: coaBC.
4. Pantetheine 4'-phosphate <=> Dephospho-CoA. ATP + Pantetheine 4'-phosphate <=> Diphosphate + Dephospho-CoA (R03035, EC 2.7.7.3). Catalysed by pantetheine-phosphate adenylyltransferase: coaD (M0M57_16015).
5. Dephospho-CoA => CoA. ATP + Dephospho-CoA <=> ADP + CoA (R00130, EC 2.7.1.24). Catalysed by dephospho-CoA kinase: coaE (M0M57_00670).

Pantothenate biosynthesis, valine/L-aspartate => pantothenate (module M00119, partly present):
1. L-Valine <=> 3-Methyl-2-oxobutanoic acid. L-Valine + 2-Oxoglutarate <=> 3-Methyl-2-oxobutanoic acid + L-Glutamate (R01214, EC 2.6.1.42). Catalysed by branched-chain amino acid aminotransferase: M0M57_02595, M0M57_13285, M0M57_16620.
2. 3-Methyl-2-oxobutanoic acid => 2-Dehydropantoate. 5,10-Methylenetetrahydrofolate + 3-Methyl-2-oxobutanoic acid + H2O <=> Tetrahydrofolate + 2-Dehydropantoate (R01226, EC 2.1.2.11). Catalysed by 3-methyl-2-oxobutanoate hydroxymethyltransferase: panB (M0M57_00890).
3. 2-Dehydropantoate <=> (R)-Pantoate. Reaction R02472. No gene is listed for this step.
4. New starting compound: L-Aspartate => beta-Alanine. L-Aspartate <=> beta-Alanine + CO2 (R00489, EC 4.1.1.11). Catalysed by aspartate 1-decarboxylase: M0M57_05170.
5. (R)-Pantoate + beta-Alanine => Pantothenate. ATP + (R)-Pantoate + beta-Alanine <=> AMP + Diphosphate + Pantothenate (R02473, EC 6.3.2.1). Catalysed by pantoate--beta-alanine ligase: panC (M0M57_05165).

Further reactions:
3-Aminopropanal => beta-Alanine. 3-Aminopropanal + NAD+ + H2O <=> beta-Alanine + NADH + H+ (R00904, EC 1.2.1.3). Catalysed by aldehyde dehydrogenase (NAD+): M0M57_00905.
Acyl-carrier protein => Pantetheine 4'-phosphate + Apo-[acyl-carrier protein]. Acyl-carrier protein + H2O <=> Pantetheine 4'-phosphate + Apo-[acyl-carrier protein] (R01623, EC 3.1.4.14). Catalysed by acyl carrier protein phosphodiesterase: M0M57_14650.
Pantetheine => Pantetheine 4'-phosphate. ATP + Pantetheine <=> ADP + Pantetheine 4'-phosphate (R02971, EC 2.7.1.33). Catalysed by type III pantothenate kinase: M0M57_09095.
N-((R)-Pantothenoyl)-L-cysteine => (R)-4'-Phosphopantothenoyl-L-cysteine. ATP + N-((R)-Pantothenoyl)-L-cysteine <=> ADP + (R)-4'-Phosphopantothenoyl-L-cysteine (R04391, EC 2.7.1.33). Catalysed by type III pantothenate kinase: M0M57_09095.

Modules complete in this genome:
Coenzyme A biosynthesis, pantothenate => CoA (M00120)
